Pathway: Cyanoamino acid metabolism - Moraxella bovoculi
KEGG pathway mbl00460
Organism: Moraxella bovoculi (Prokaryotes > Bacteria > other Gammaproteobacteria > Moraxella)
The steps and any description are KEGG's general ones. This genome's genes are matched to them by orthology.
Class: Metabolism > Metabolism of other amino acids

Reactions
- L-Asparagine => L-Aspartate. L-Asparagine + H2O <=> L-Aspartate + Ammonia (R00485, EC 3.5.1.1). Catalysed by L-asparaginase: AAX09_05595.
- Glycine <=> L-Serine. 5,10-Methylenetetrahydrofolate + Glycine + H2O <=> Tetrahydrofolate + L-Serine (R00945, EC 2.1.2.1). Catalysed by glycine hydroxymethyltransferase: glyA (AAX09_01150).
